NAD Metabolism in Desulfovibrio alaskensis G20
Subsystem of EMBL GEMs Desulfovibrio alaskensis G20, a genome-scale metabolic model of Desulfovibrio alaskensis G20. It holds 6 reactions and 4 genes.
The model file names no subsystems; reactions are grouped by the subsystem or pathway that their identifiers have in BiGG, VMH, KEGG or MetaCyc, so a group may be only a fragment of its pathway.

1. Nicotinate-mononucleotide adenylyltransferase, EC 6.3.5.1
   ATP + Deamino-NAD+ + L-Glutamine + H2O -> AMP + L-Glutamate + H+ + NAD+ + Diphosphate  (cytosol)
   Genes: WP_011367992.1

2. Nicotinamide ribonucleotide phosphohydrolase, EC 3.1.3.5
   H2O + NMN -> Phosphate + N Ribosylnicotinamide C11H15N2O5  (cytosol)
   Genes: WP_011366853.1 or WP_011368214.1

3. Purine nucleoside phosphorylase, EC 2.4.2.1
   Phosphate + N Ribosylnicotinamide C11H15N2O5 <-> H+ + Nicotinamide + Alpha-D-Ribose 1-phosphate  (cytosol)
   Genes: WP_011367496.1

4. Nucleotide phosphatase, EC 2.4.2.1
   H+ + Nicotinate + Alpha-D-Ribose 1-phosphate -> Phosphate + Nicotinate D-ribonucleoside  (cytosol)
   Genes: WP_011367496.1

5. Nicotinate D-ribonucleotide synthase (ATP), EC 2.7.1.173
   ATP + Nicotinate D-ribonucleoside -> ADP + H+ + Nicotinate D-ribonucleotide  (cytosol)
   Genes: WP_011366853.1

6. 5'-nucleotidase, EC 3.1.3.5
   H2O + Nicotinate D-ribonucleotide -> Phosphate + Nicotinate D-ribonucleoside  (cytosol)
   Genes: WP_011368214.1

Genes: WP_011367992.1, WP_011366853.1, WP_011368214.1, WP_011367496.1